Pathway: Pyruvate metabolism - Streptomyces chengbuensis
KEGG pathway sche00620
Organism: Streptomyces chengbuensis (Prokaryotes > Bacteria > Actinomycetota > Streptomyces)
Genes are placed on KEGG's reference pathway by orthology. The organism may not use every step.
Class: Metabolism > Carbohydrate metabolism

## Pyruvate oxidation, pyruvate => acetyl-CoA (module M00307, complete in this genome)
Step 1: Pyruvate + Thiamin diphosphate => 2-(alpha-Hydroxyethyl)thiamine diphosphate. Pyruvate + Thiamin diphosphate <=> 2-(alpha-Hydroxyethyl)thiamine diphosphate + CO2 (R00014, EC 1.2.4.1). Catalysed by pyruvate dehydrogenase E1 component subunit alpha: pdhA (QRN89_01220); pyruvate dehydrogenase E1 component subunit beta: QRN89_01225; pyruvate dehydrogenase E1 component: aceE (QRN89_09160), aceE (QRN89_10795), aceE (QRN89_33410).
Step 2: 2-(alpha-Hydroxyethyl)thiamine diphosphate + Enzyme N6-(lipoyl)lysine <=> [Dihydrolipoyllysine-residue acetyltransferase] S-acetyldihydrolipoyllysine + Thiamin diphosphate (R03270, EC 1.2.4.1). Catalysed by pyruvate dehydrogenase E1 component subunit alpha: pdhA; pyruvate dehydrogenase E1 component subunit beta: QRN89_01225; pyruvate dehydrogenase E1 component: aceE.
Step 3: [Dihydrolipoyllysine-residue acetyltransferase] S-acetyldihydrolipoyllysine <=> Acetyl-CoA + Enzyme N6-(dihydrolipoyl)lysine. Acetyl-CoA + Enzyme N6-(dihydrolipoyl)lysine <=> CoA + [Dihydrolipoyllysine-residue acetyltransferase] S-acetyldihydrolipoyllysine (R02569, EC 2.3.1.12). Catalysed by pyruvate dehydrogenase E2 component (dihydrolipoyllysine-residue acetyltransferase): QRN89_01230, sucB (QRN89_09150).
Alternative to steps 1-3: Pyruvate => Acetyl-CoA. Pyruvate + CoA + NAD+ <=> Acetyl-CoA + CO2 + NADH + H+ (R00209, EC 1.2.1.104). Catalysed by pyruvate dehydrogenase E1 component subunit alpha: pdhA; pyruvate dehydrogenase E1 component subunit beta: QRN89_01225; pyruvate dehydrogenase E1 component: aceE; dihydrolipoyl dehydrogenase: lpdA (QRN89_09145); pyruvate dehydrogenase E2 component (dihydrolipoyllysine-residue acetyltransferase): QRN89_01230, sucB. Alternatively: 2 Reduced ferredoxin + Acetyl-CoA + CO2 + 2 H+ <=> 2 Oxidized ferredoxin + Pyruvate + CoA (R01196, EC 1.2.7.11). Catalysed by 2-oxoglutarate/2-oxoacid ferredoxin oxidoreductase subunit alpha: QRN89_20395; 2-oxoglutarate/2-oxoacid ferredoxin oxidoreductase subunit beta: QRN89_20390.
Step 4: Enzyme N6-(dihydrolipoyl)lysine <=> Enzyme N6-(lipoyl)lysine. Enzyme N6-(dihydrolipoyl)lysine + NAD+ <=> Enzyme N6-(lipoyl)lysine + NADH + H+ (R07618, EC 1.8.1.4). Catalysed by dihydrolipoyl dehydrogenase: lpdA.

## Phosphate acetyltransferase-acetate kinase pathway, acetyl-CoA => acetate (module M00579, complete in this genome)
Step 1: Acetyl-CoA <=> Acetyl phosphate. Acetyl-CoA + Orthophosphate <=> CoA + Acetyl phosphate (R00230, EC 2.3.1.8). Catalysed by phosphate acetyltransferase: pta (QRN89_24190).
Step 2: Acetyl phosphate <=> Acetate. ATP + Acetate <=> ADP + Acetyl phosphate (R00315, EC 2.7.2.1). Catalysed by acetate kinase: QRN89_02440, QRN89_24185.

## CAM (Crassulacean acid metabolism), dark (module M00168, complete in this genome)
Step 1: Phosphoenolpyruvate + CO2 => Oxaloacetate. Orthophosphate + Oxaloacetate <=> H2O + Phosphoenolpyruvate + CO2 (R00345, EC 4.1.1.31). Catalysed by phosphoenolpyruvate carboxylase: ppc (QRN89_14240).
Step 2: Oxaloacetate <=> (S)-Malate. (S)-Malate + NAD+ <=> Oxaloacetate + NADH + H+ (R00342, EC 1.1.1.37). Catalysed by malate dehydrogenase: QRN89_21280.

## Further reactions
Pyruvate <=> Phosphoenolpyruvate. ATP + Pyruvate + Orthophosphate <=> AMP + Phosphoenolpyruvate + Diphosphate (R00206, EC 2.7.9.1). Catalysed by pyruvate, orthophosphate dikinase: ppdK (QRN89_01025), ppdK (QRN89_11170).
Phosphoenolpyruvate => Pyruvate. ATP + Pyruvate <=> ADP + Phosphoenolpyruvate (R00200, EC 2.7.1.40). Catalysed by pyruvate kinase: pyk (QRN89_08200), pyk (QRN89_24180).
Acetyl phosphate => Acetate. Acetyl phosphate + H2O <=> Acetate + Orthophosphate (R00317, EC 3.6.1.7). Catalysed by acylphosphatase: QRN89_12915, QRN89_25030.
Acetate <=> Acetyl-CoA. ATP + Acetate + CoA <=> ADP + Acetyl-CoA + Orthophosphate (R00229, EC 6.2.1.13). Catalysed by acetate---CoA ligase (ADP-forming): QRN89_15295.
Acetyl-CoA + Formate <=> Pyruvate. Acetyl-CoA + Formate <=> CoA + Pyruvate (R00212, EC 2.3.1.54). Catalysed by formate C-acetyltransferase: pflB (QRN89_26345).
Acetate <=> Acetyl adenylate. ATP + Acetate <=> Diphosphate + Acetyl adenylate (R00316, EC 6.2.1.1). Catalysed by acetyl-CoA synthetase: acsA (QRN89_01215), acs (QRN89_19125), QRN89_27890.
Acetyl adenylate <=> Acetyl-CoA. Acetyl adenylate + CoA <=> AMP + Acetyl-CoA (R00236, EC 6.2.1.1). Catalysed by acetyl-CoA synthetase: acsA, acs, QRN89_27890.
Acetyl-CoA => Acetoacetyl-CoA. 2 Acetyl-CoA <=> CoA + Acetoacetyl-CoA (R00238, EC 2.3.1.9). Catalysed by acetyl-CoA C-acetyltransferase: QRN89_02260, QRN89_13985, QRN89_24035, QRN89_30965.
Acetyl-CoA => (S)-Malate. (S)-Malate + CoA <=> Acetyl-CoA + H2O + Glyoxylate (R00472, EC 2.3.3.9). Catalysed by malate synthase: aceB (QRN89_28270).
(S)-Malate <=> Pyruvate. (S)-Malate + NAD+ <=> Pyruvate + CO2 + NADH + H+ (R00214, EC 1.1.1.38). Catalysed by malate dehydrogenase (oxaloacetate-decarboxylating): QRN89_13290, QRN89_23230.
Pyruvate => Oxaloacetate. ATP + Pyruvate + HCO3- <=> ADP + Orthophosphate + Oxaloacetate (R00344, EC 6.4.1.1). Catalysed by pyruvate carboxylase: QRN89_34210.
Pyruvate => Acetate. Pyruvate + Ubiquinone + H2O <=> Acetate + Ubiquinol + CO2 (R03145, EC 1.2.5.1). Catalysed by pyruvate dehydrogenase (quinone): QRN89_27320.
Acetyl-CoA => Malonyl-CoA. ATP + Acetyl-CoA + HCO3- <=> ADP + Orthophosphate + Malonyl-CoA (R00742, EC 6.4.1.2). Catalysed by acetyl-CoA/propionyl-CoA/long-chain acyl-CoA carboxylase, biotin carboxylase, biotin carboxyl carrier protein: QRN89_21765.
Acetyl-CoA => alpha-Isopropylmalate. alpha-Isopropylmalate + CoA <=> Acetyl-CoA + 3-Methyl-2-oxobutanoic acid + H2O (R01213, EC 2.3.3.13). Catalysed by 2-isopropylmalate synthase: leuA (QRN89_11305), QRN89_23650, cimA (QRN89_24750).
Phosphoenolpyruvate => Pyruvate. Nucleoside triphosphate + Pyruvate <=> NDP + Phosphoenolpyruvate (R02320, EC 2.7.1.40). Catalysed by pyruvate kinase: pyk.
Oxaloacetate <=> Phosphoenolpyruvate. GTP + Oxaloacetate <=> GDP + Phosphoenolpyruvate + CO2 (R00431, EC 4.1.1.32). Catalysed by phosphoenolpyruvate carboxykinase (GTP): QRN89_21975.
Oxaloacetate <=> Phosphoenolpyruvate. ITP + Oxaloacetate <=> IDP + Phosphoenolpyruvate + CO2 (R00726, EC 4.1.1.32). Catalysed by phosphoenolpyruvate carboxykinase (GTP): QRN89_21975.
(S)-Malate <=> Fumarate. (S)-Malate <=> Fumarate + H2O (R01082, EC 4.2.1.2). Catalysed by fumarate hydratase, class I: QRN89_22305; fumarate hydratase, class II: QRN89_22300.
(S)-Lactate => Acetate. (S)-Lactate + Oxygen <=> Acetate + CO2 + H2O (R00319, EC 1.13.12.4). Catalysed by lactate 2-monooxygenase: QRN89_14465.
Acetaldehyde <=> Acetyl-CoA. Acetaldehyde + CoA + NAD+ <=> Acetyl-CoA + NADH + H+ (R00228, EC 1.2.1.10). Catalysed by acetaldehyde dehydrogenase / alcohol dehydrogenase: adhE (QRN89_26310).
Acetaldehyde <=> Acetate. Acetaldehyde + NAD+ + H2O <=> Acetate + NADH + H+ (R00710, EC 1.2.1.3). Catalysed by aldehyde dehydrogenase (NAD+): QRN89_03795, QRN89_06690, QRN89_10310, QRN89_19445, QRN89_21715.
Acetaldehyde <=> Acetate. Acetaldehyde + NADP+ + H2O <=> Acetate + NADPH + H+ (R00711, EC 1.2.1.-). Catalysed by aldehyde dehydrogenase: QRN89_33455.
Ethanol <=> Acetaldehyde. Ethanol + NAD+ <=> Acetaldehyde + NADH + H+ (R00754, EC 1.1.1.1). Catalysed by S-(hydroxymethyl)glutathione dehydrogenase / alcohol dehydrogenase: QRN89_06685, QRN89_10155; acetaldehyde dehydrogenase / alcohol dehydrogenase: adhE; alcohol dehydrogenase, propanol-preferring: QRN89_03465, QRN89_12205, QRN89_34585.
(R)-S-Lactoylglutathione => (R)-Lactate. (R)-S-Lactoylglutathione + H2O <=> Glutathione + (R)-Lactate (R01736, EC 3.1.2.6). Catalysed by hydroxyacylglutathione hydrolase: QRN89_05590.

## Modules complete in this genome
Phosphate acetyltransferase-acetate kinase pathway, acetyl-CoA => acetate (M00579)
CAM (Crassulacean acid metabolism), dark (M00168)
Pyruvate oxidation, pyruvate => acetyl-CoA (M00307)
